L-proline degradation into L-glutamate in Moraxella pluranimalium

Class: Amino-acid degradation. Proteins placed by automatic annotation (unreviewed entries).

Sub-pathway: L-glutamate from L-proline
Step 2 of 2: L-glutamate gamma-semialdehyde dehydrogenase (EC 1.2.1.88); proline dehydrogenase (EC 1.5.5.2). Genes: B0680_01120 (A0A1T0CV32)
  L-glutamate 5-semialdehyde + NAD(+) + H2O = L-glutamate + NADH + 2 H(+) [RHEA:30235]
  L-proline + a quinone = (S)-1-pyrroline-5-carboxylate + a quinol + H(+) [RHEA:23784]
